A KEGG organism pathway
Organism: Marinobacterium sp. LSUCC0821 (Prokaryotes > Bacteria > other Gammaproteobacteria > Marinobacterium)
Derived from the reference map by orthology, which does not show that the pathway is active here.
Only part of this genome's gene assignments is listed here.

## Reaction sequence 1 (genes listed for only part of it)
Step 1: L-Aspartate => 4-Phospho-L-aspartate. ATP + L-Aspartate <=> ADP + 4-Phospho-L-aspartate (R00480, EC 2.7.2.4). Catalysed by aspartate kinase: HH196_11325.
Step 2: 4-Phospho-L-aspartate => L-Aspartate 4-semialdehyde. L-Aspartate 4-semialdehyde + Orthophosphate + NADP+ <=> 4-Phospho-L-aspartate + NADPH + H+ (R02291, EC 1.2.1.11). Catalysed by aspartate-semialdehyde dehydrogenase: asd (HH196_04235).
Step 3: L-Aspartate 4-semialdehyde <=> L-Homoserine. L-Homoserine + NAD+ <=> L-Aspartate 4-semialdehyde + NADH + H+ (R01773, EC 1.1.1.3). Catalysed by homoserine dehydrogenase: HH196_10535. Alternatively: L-Homoserine + NADP+ <=> L-Aspartate 4-semialdehyde + NADPH + H+ (R01775, EC 1.1.1.3). Catalysed by homoserine dehydrogenase: HH196_10535.
Step 4: L-Homoserine <=> O-Succinyl-L-homoserine. Succinyl-CoA + L-Homoserine <=> CoA + O-Succinyl-L-homoserine (R01777, EC 2.3.1.46). Catalysed by homoserine O-acetyltransferase/O-succinyltransferase: HH196_09600.
Step 5: O-Succinyl-L-homoserine => L-Cystathionine. Reaction R03260.
Step 6: From the product of step 3: L-Homoserine => O-Phospho-L-homoserine. Reaction R01771.
Step 7: O-Phospho-L-homoserine => L-Cystathionine. Reaction R13363.
Step 8: L-Cystathionine => L-Homocysteine. L-Cystathionine + H2O <=> L-Homocysteine + Ammonia + Pyruvate (R01286, EC 4.4.1.13). Catalysed by cysteine-S-conjugate beta-lyase: HH196_11115.
Step 9: L-Homocysteine => L-Methionine. 5-Methyltetrahydrofolate + L-Homocysteine <=> Tetrahydrofolate + L-Methionine (R00946, EC 2.1.1.13). Catalysed by 5-methyltetrahydrofolate--homocysteine methyltransferase: metH (HH196_05115).

## Further reactions
- L-Methionine => S-Adenosyl-L-methionine. Orthophosphate + Diphosphate + S-Adenosyl-L-methionine <=> ATP + L-Methionine + H2O (R00177, EC 2.5.1.6). Catalysed by S-adenosylmethionine synthetase: HH196_09675.
- 5'-Methylthioadenosine => 5-Methylthio-D-ribose. 5'-Methylthioadenosine + H2O <=> Adenine + 5-Methylthio-D-ribose (R01401, EC 3.2.2.9). Catalysed by adenosylhomocysteine nucleosidase: mtnN (HH196_03210).
- 5'-Methylthioadenosine => S-Methyl-5-thio-D-ribose 1-phosphate. 5'-Methylthioadenosine + Orthophosphate <=> Adenine + S-Methyl-5-thio-D-ribose 1-phosphate (R01402, EC 2.4.2.28). Catalysed by purine-nucleoside/S-methyl-5'-thioadenosine phosphorylase / adenosine deaminase: pgeF (HH196_11420).
- S-Adenosyl-L-homocysteine => S-Ribosyl-L-homocysteine. S-Adenosyl-L-homocysteine + H2O <=> S-Ribosyl-L-homocysteine + Adenine (R00194, EC 3.2.2.9). Catalysed by adenosylhomocysteine nucleosidase: mtnN.
- L-Serine <=> O-Acetyl-L-serine. L-Serine + Acetyl-CoA <=> O-Acetyl-L-serine + CoA (R00586, EC 2.3.1.30). Catalysed by serine O-acetyltransferase: cysE (HH196_10440).
- Methanethiol => L-Methionine. O-Acetyl-L-homoserine + Methanethiol <=> L-Methionine + Acetate (R00651, EC 2.5.1.49). Catalysed by O-acetylhomoserine (thiol)-lyase: HH196_10015.
- L-Homoserine => O-Acetyl-L-homoserine. Acetyl-CoA + L-Homoserine <=> CoA + O-Acetyl-L-homoserine (R01776, EC 2.3.1.31). Catalysed by homoserine O-acetyltransferase/O-succinyltransferase: HH196_09600.
- O-Acetyl-L-homoserine => L-Homocysteine. O-Acetyl-L-homoserine + Hydrogen sulfide <=> L-Homocysteine + Acetate (R01287, EC 2.5.1.49). Catalysed by O-acetylhomoserine (thiol)-lyase: HH196_10015.
- O-Acetyl-L-homoserine => L-Homocysteine. O-Acetyl-L-homoserine + Thiosulfate + Thioredoxin + H+ <=> L-Homocysteine + Sulfite + Thioredoxin disulfide + Acetate (R02026). Catalysed by O-acetylhomoserine (thiol)-lyase: HH196_10015.
- 2-Oxobutanoate <=> (S)-2-Aminobutanoate. (S)-2-Aminobutanoate + 2-Oxoglutarate <=> 2-Oxobutanoate + L-Glutamate (R10991, EC 2.6.1.42). Catalysed by branched-chain amino acid aminotransferase: HH196_09490.
- (S)-2-Aminobutanoate => gamma-L-Glutamyl-L-2-aminobutyrate. ATP + L-Glutamate + (S)-2-Aminobutanoate <=> ADP + Orthophosphate + gamma-L-Glutamyl-L-2-aminobutyrate (R10993, EC 6.3.2.2). Catalysed by glutamate---cysteine ligase: HH196_08105.
- L-Cysteine <=> Pyruvate. L-Cysteine + H2O <=> Hydrogen sulfide + Pyruvate + Ammonia (R00782, EC 4.4.1.13). Catalysed by cysteine-S-conjugate beta-lyase: HH196_11115.
- 3-Sulfino-L-alanine => 3-Sulfinylpyruvate. 3-Sulfino-L-alanine + 2-Oxoglutarate <=> 3-Sulfinylpyruvate + L-Glutamate (R02619, EC 2.6.1.1). Catalysed by aspartate aminotransferase: HH196_02790.
- Mercaptopyruvate => Pyruvate. Mercaptopyruvate + Thioredoxin <=> Hydrogen sulfide + Pyruvate + Thioredoxin disulfide (R03105, EC 2.8.1.2). Catalysed by thiosulfate/3-mercaptopyruvate sulfurtransferase: HH196_03310.
- L-Cysteine <=> Mercaptopyruvate. L-Cysteine + 2-Oxoglutarate <=> Mercaptopyruvate + Glutamate (R00896, EC 2.6.1.1). Catalysed by aspartate aminotransferase: HH196_02790.
- L-Cysteate <=> 3-Sulfopyruvate. L-Cysteate + 2-Oxoglutarate <=> 3-Sulfopyruvate + L-Glutamate (R02433, EC 2.6.1.1). Catalysed by aspartate aminotransferase: HH196_02790.
- L-Cystine => Thiocysteine. L-Cystine + H2O <=> Pyruvate + Ammonia + Thiocysteine (R02408, EC 4.4.1.13). Catalysed by cysteine-S-conjugate beta-lyase: HH196_11115.
- O-Phospho-L-serine <=> 3-Phosphonooxypyruvate. O-Phospho-L-serine + 2-Oxoglutarate <=> 3-Phosphonooxypyruvate + L-Glutamate (R04173, EC 2.6.1.52). Catalysed by phosphoserine aminotransferase: serC (HH196_06030).
- 3-Phosphonooxypyruvate <=> 3-Phospho-D-glycerate. 3-Phospho-D-glycerate + NAD+ <=> 3-Phosphonooxypyruvate + NADH + H+ (R01513, EC 1.1.1.95). Catalysed by D-3-phosphoglycerate dehydrogenase / 2-oxoglutarate reductase: serA (HH196_09795), HH196_10350.
- O-Acetyl-L-serine => S-Sulfo-L-cysteine. O-Acetyl-L-serine + Thiosulfate <=> S-Sulfo-L-cysteine + Acetate (R03132, EC 2.5.1.144). Catalysed by S-sulfo-L-cysteine synthase (O-acetyl-L-serine-dependent): cysM (HH196_00855).

Name of this pathway: Cysteine and methionine metabolism - Marinobacterium sp. LSUCC0821
KEGG pathway marl00270
Class: Metabolism > Amino acid metabolism
